Pentose phosphate pathway in Dactylococcopsis salina PCC 8305
Subsystem of EMBL GEMs Dactylococcopsis salina PCC 8305, a genome-scale metabolic model of Dactylococcopsis salina PCC 8305. It holds 11 reactions and 10 genes.
The model file names no subsystems; reactions are grouped by the subsystem or pathway that their identifiers have in BiGG, VMH, KEGG or MetaCyc, so a group may be only a fragment of its pathway.

1. Sedoheptulose 1,7-bisphosphate D-glyceraldehyde-3-phosphate-lyase (FBA3), EC 4.1.2.13
   Sedoheptulose 1,7-bisphosphate <=> Dihydroxyacetone phosphate + D-Erythrose 4-phosphate  (cytosol)
   Genes: WP_015230390.1

2. Transaldolase (TALA), EC 2.2.1.2
   Glyceraldehyde 3-phosphate + Sedoheptulose 7-phosphate <=> D-Erythrose 4-phosphate + D-Fructose 6-phosphate  (cytosol)
   Genes: WP_015228771.1

3. Transketolase (TKT2), EC 2.2.1.1
   D-Erythrose 4-phosphate + D-Xylulose 5-phosphate <=> D-Fructose 6-phosphate + Glyceraldehyde 3-phosphate  (cytosol)
   Genes: WP_015229323.1

4. Transketolase (TKT1), EC 2.2.1.1
   Alpha-D-Ribose 5-phosphate + D-Xylulose 5-phosphate <=> Glyceraldehyde 3-phosphate + Sedoheptulose 7-phosphate  (cytosol)
   Genes: WP_015229323.1

5. Beta-D-Glucose-6-phosphate NADP+ 1-oxoreductase (G6PBDH), EC 1.1.1.49
   NADP+ + Beta D glucose 6 phosphate => 6-phospho-D-glucono-1,5-lactone + H+ + NADPH  (cytosol)
   Genes: WP_015228770.1

6. Glucose 6-phosphate dehydrogenase (G6PDH2r), EC 1.1.1.49
   D-Glucose 6-phosphate + NADP+ <=> 6-phospho-D-glucono-1,5-lactone + H+ + NADPH  (cytosol)
   Genes: WP_015228770.1

7. 6-phosphogluconolactonase (PGL), EC 3.1.1.31
   6-phospho-D-glucono-1,5-lactone + H2O => 6-Phospho-D-gluconate + H+  (cytosol)
   Genes: WP_015229941.1

8. Phosphogluconate dehydrogenase (GND), EC 1.1.1.44
   6-Phospho-D-gluconate + NADP+ => CO2 + NADPH + D-Ribulose 5-phosphate  (cytosol)
   Genes: WP_041235872.1

9. Ribulose 5-phosphate 3-epimerase (RPE), EC 5.1.3.1
   D-Ribulose 5-phosphate <=> D-Xylulose 5-phosphate  (cytosol)
   Genes: WP_015230192.1

10. Ribose-5-phosphate isomerase (RPI), EC 5.3.1.6
   Alpha-D-Ribose 5-phosphate <=> D-Ribulose 5-phosphate  (cytosol)
   Genes: WP_015229780.1

11. Sedoheptulose-bisphosphatase (SBP), EC 3.1.3.37
   H2O + Sedoheptulose 1,7-bisphosphate => Phosphate + Sedoheptulose 7-phosphate  (cytosol)
   Genes: WP_015228772.1 or WP_015230893.1

Genes: WP_015230390.1, WP_015228770.1, WP_041235872.1, WP_015229941.1, WP_015230192.1, WP_015229780.1, WP_015228772.1, WP_015230893.1, WP_015228771.1, WP_015229323.1